A KEGG organism pathway
Organism: Neisseria weaveri (Prokaryotes > Bacteria > Betaproteobacteria > Neisseria)
The steps and any description are KEGG's general ones. This genome's genes are matched to them by orthology.

## Interactions and regulation (reference wiring, genes placed by orthology)
* Key: -> activation, -| inhibition, => induced expression, =| repressed expression, --- binding, -+- dissociation, ..> indirect effect, -/- lost interaction, ... state change.
* sfaA is linked to Heparin (relation type not given)
* fhaB_1/SAMEA3174300_0685 [fhaB] is linked to Glycolipid (relation type not given)

## Genes
* sfaA (SAMEA3174300_0741): S-fimbrillin [K07345]
* htrE (SAMEA3174300_0739): Heat shock protein E [K07347]
* fhaB_1 (SAMEA3174300_0667): large surface adhesin [K15125]
* SAMEA3174300_0685: hemagglutinin/hemolysin family protein [K15125]

Name of this pathway: Pertussis - Neisseria weaveri
KEGG pathway nwe05133
Class: Human Diseases > Infectious disease: bacterial

Pertussis, also known as whooping cough, is an acute respiratory infectious disease caused by a bacteria called Bordetella Pertussis. The characteristic symptoms are paroxysmal cough, inspiratory wheezing and post-tussive vomiting. Following the inhalation of respiratory secretions from an infected individual, bacteria enter the upper respiratory tract and adhere to epithelial cells. Several adhesion factors have been implicated: the filamentous hemagglutinin (FHA), fimbriae, and pertactin (Prn). Pertussis toxin (Ptx) and adenylate cyclase toxin (ACT) have been identified so far as major protein toxins of B. pertussis. PTX is a hexameric AB5-type exotoxin. Catalytic A subunit catalyzes the ADP-ribosylation of the Gi subunits of the heterotrimeric G protein, then inhibits multiple downstream pathways. ACT is able to penetrate the cytoplasmic membrane of host cells and becomes activated through the cleavage and the binding of calmodulin (CaM). Activated ACT converts ATP to cyclic AMP and subverts cellular signaling pathways.
